# Cell cycle organisation > DNA replication > preinitiation > helicase loading factor (CDC6)

Organism: Oryza sativa Kitaake
Source: MapMan bin assignment (PLAZA 5.0)

Genes assigned to this bin (1):
- OsKitaake01g404800

Identifier: 13.2.1.4
Parent bin: Cell cycle organisation > DNA replication > preinitiation
